Ethylene biosynthesis and signaling

Organism: Corchorus olitorius
Source: Plant Reactome R-COL-5225808

Inferred computationally, by protein orthology, from the curated rice pathway; names of forms and residue numbers follow that pathway's proteins.

Parent pathway: Hormone signaling, transport, and metabolism
Child pathways:
- Ethylene biosynthesis from methionine
- Ethylene mediated signaling

Members (sub-pathways included) (13): A0A1R3GKC7, A0A1R3H3D1, A0A1R3HKV4, A0A1R3IQ57, A0A1R3J9W9, A0A1R3JL15, A0A1R3JMY3, A0A1R3JZS4, A0A1R3K0X6, A0A1R3K3V1, A0A1R3KAF1, A0A1R3KG52, A0A1R3KQM5